Pathway: Gastric cancer - Panthera tigris altaica (Amur tiger)
KEGG pathway ptg05226
Organism: Panthera tigris altaica (Amur tiger) (Eukaryotes > Animals > Mammals > Carnivora)
The steps and any description are KEGG's general ones. This genome's genes are matched to them by orthology.
Class: Human Diseases > Cancer: specific types

[Interactions and regulation (reference wiring, genes placed by orthology)]
* WNT1 group (WNT1, WNT2, WNT2B, WNT3A, WNT3, WNT5B, WNT5A, WNT7A, WNT8B, WNT8A, WNT9A, WNT9B, WNT10A, WNT10B, WNT11, WNT16) activates the complex of LRP6/LRP5 + FZD7 group (FZD7, FZD1, FZD2, FZD3, FZD4, FZD6, FZD10, FZD9).
* FZD7 group activates DVL3/DVL1/DVL2.
* DVL3/DVL1/DVL2 inhibits GSK3B.
* The complex of AXIN1/AXIN2 + APC + GSK3B inhibits the complex of CSNK1A1 + CTNNB1 by phosphorylation.
* CTNNB1 activates TCF7 group (TCF7, TCF7L1, TCF7L2, LEF1).
* TCF7 group induces expression of MYC and CCND1.
* Retinoate/9-cis-Retinoic acid activates the complex of RARB + RXRB/RXRG (this link is lost in the disease state).
* TP53 has lost its interaction with CDKN1A, GADD45A/GADD45B, BAX, BAK1, DDB2 and POLK.
* EGF activates the complex of ERBB2 + EGFR.
* The complex of ERBB2 + EGFR activates SHC1 group (SHC1, SHC2, SHC3, SHC4) and PIK3CD group (PIK3CD, PIK3CA, PIK3CB, PIK3R3, PIK3R1, PIK3R2).
* SHC1 group activates GRB2.
* GRB2 activates SOS1/SOS2.
* SOS1/SOS2 activates HRAS/KRAS/NRAS.
* HRAS/KRAS/NRAS activates ARAF/BRAF/RAF1.
* ARAF/BRAF/RAF1 activates MAP2K1/MAP2K2 by phosphorylation.
* MAP2K1/MAP2K2 activates MAPK3/MAPK1 by phosphorylation.
* PIK3CD group activates Phosphatidylinositol-3,4,5-trisphosphate.
* Phosphatidylinositol-3,4,5-trisphosphate activates AKT3/AKT2.
* AKT3/AKT2 indirectly activates MTOR.
* AKT3/AKT2 inhibits TP53 by phosphorylation.
* TP53 inhibits BCL2.
* MTOR activates RPS6KB2/RPS6KB1.
* TERT activates DNA.
* TGFB1/TGFB2/TGFB3 activates the complex of TGFBR1 + TGFBR2.
* The complex of TGFBR1 + TGFBR2 has lost its interaction with SMAD2/SMAD3.
* SMAD2/SMAD3 binds SMAD4.
* SMAD2/SMAD3 induces expression of CDKN1A (this link is lost in the disease state).
* CDKN1B inhibits the complex of CCNE2/CCNE1 + CDK2 (this link is lost in the disease state).
* The complex of CCNE2/CCNE1 + CDK2 phosphorylates RB1.
* RB1 dissociates from E2F1/E2F2/E2F3.
* CDH1/102971532 [CDH1] binds CTNNA2/CTNNA1/107179737 [CTNNA] and JUP.
* CDH1/102971532 [CDH1] binds CTNNB1 (missing interaction).
* HGF activates MET.
* MET activates GRB2 and GAB1.
* GAB1 activates PIK3CD group.
* AKT3/AKT2 inhibits GSK3B.
* FGF1 group (FGF1, FGF2, FGF5, FGF7, FGF20, FGF8, FGF18, FGF6, FGF17, FGF9, FGF10, FGF22, FGF19, FGF21, FGF23) activates FGFR2.
* FGFR2 activates GRB2 and GAB1.
* TERT activates DNA.
* TP53 induces expression of CDKN1A, GADD45A/GADD45B, BAX, BAK1, DDB2 and POLK (this link is lost in the disease state).

[Genes]
* WNT2 (102954954): Wnt family member 2 [K00182]
* WNT2B (102963336): Wnt family member 2B [K00182]
* WNT3A (102950040): Wnt family member 3A [K00312]
* WNT3 (102962551): Wnt family member 3 [K00312]
* WNT5B (102958778): Wnt family member 5B [K00444]
* WNT5A (102965201): Wnt family member 5A [K00444]
* WNT7A (102972888): Wnt family member 7A [K00572]
* WNT8B (102956179): Wnt family member 8B [K00714]
* WNT8A (102966525): Wnt family member 8A [K00714]
* PIK3CD (102953082): phosphatidylinositol-4,5-bisphosphate 3-kinase catalytic subunit delta [K00922; EC 2.7.1.153]
* PIK3CA (102965070): phosphatidylinositol-4,5-bisphosphate 3-kinase catalytic subunit alpha [K00922; EC 2.7.1.153]
* PIK3CB (102972487): phosphatidylinositol-4,5-bisphosphate 3-kinase catalytic subunit beta [K00922; EC 2.7.1.153]
* WNT9A (102950323): Wnt family member 9A [K01064]
* WNT9B (102962257): Wnt family member 9B [K01064]
* WNT10A (102956294): Wnt family member 10A [K01357]
* WNT10B (102961987): Wnt family member 10B [K01357]
* WNT11 (102971675): Wnt family member 11 [K01384]
* WNT16 (102959880): Wnt family member 16 [K01558]
* APC (102948725): APC, WNT signaling pathway regulator [K02085]
* CTNNB1 (102959570): catenin beta 1 [K02105]
* AXIN1 (102951323): axin 1 [K02157]
* BAX (102949153): BCL2 associated X, apoptosis regulator [K02159]
* BCL2 (102953487): BCL2, apoptosis regulator [K02161]
* CDK2 (102959572): cyclin dependent kinase 2 [K02206; EC 2.7.11.22]
* FZD2 (102962395): frizzled class receptor 2 [K02235]
* FZD3 (102961371): frizzled class receptor 3 [K02329]
* DVL3 (102954084): dishevelled segment polarity protein 3 [K02353]
* DVL1 (102957003): dishevelled segment polarity protein 1 [K02353]
* DVL2 (102967723): dishevelled segment polarity protein 2 [K02353]
* FZD4 (102952336): frizzled class receptor 4 [K02354]
* FZD6 (102953646): frizzled class receptor 6 [K02376]
* FZD7 (102948653): frizzled class receptor 7 [K02432]
* FZD1 (102968815): frizzled class receptor 1 [K02432]
* TCF7 (102957988): transcription factor 7 (T-cell specific, HMG-box) [K02620]
* PIK3R3 (102949853): phosphoinositide-3-kinase regulatory subunit 3 [K02649]
* PIK3R1 (102952993): phosphoinositide-3-kinase regulatory subunit 1 [K02649]
* PIK3R2 (102967709): phosphoinositide-3-kinase regulatory subunit 2 [K02649]
* HRAS (102952119): HRas proto-oncogene, GTPase [K02833]
* FZD10 (102953438): frizzled class receptor 10 [K02842]
* FZD9 (102970273): frizzled class receptor 9 [K02842]
* LRP6 (102968142): LDL receptor related protein 6 [K03068]
* LRP5 (102968327): LDL receptor related protein 5 [K03068]
* GSK3B (102961382): glycogen synthase kinase 3 beta [K03083; EC 2.7.11.26]
* SOS1 (102949403): SOS Ras/Rac guanine nucleotide exchange factor 1 [K03099]
* SOS2 (102950748): SOS Ras/Rho guanine nucleotide exchange factor 2 [K03099]
* WNT1 (102962277): Wnt family member 1 [K03209]
* POLK (102962803): DNA polymerase kappa [K03511; EC 2.7.7.7]
* EGF (102959656): epidermal growth factor [K04357]
* FGF5 (102949835): fibroblast growth factor 5 [K04358]
* FGF7 (102956185): fibroblast growth factor 7 [K04358]
* FGF20 (102957299): fibroblast growth factor 20 [K04358]
* FGF8 (102959014): fibroblast growth factor 8 [K04358]
* FGF18 (102964398): fibroblast growth factor 18 [K04358]
* FGF6 (102969970): fibroblast growth factor 6 [K04358]
* FGF17 (102970087): fibroblast growth factor 17 [K04358]
* FGF9 (102970275): fibroblast growth factor 9 [K04358]
* FGF10 (102970576): fibroblast growth factor 10 [K04358]
* FGF22 (102971941): fibroblast growth factor 22 [K04358]
* EGFR (102967370): epidermal growth factor receptor [K04361; EC 2.7.10.1]
* GRB2 (102970459): growth factor receptor bound protein 2 [K04364]
* BRAF (102951082): B-Raf proto-oncogene, serine/threonine kinase [K04365; EC 2.7.11.1]
* RAF1 (102955852): Raf-1 proto-oncogene, serine/threonine kinase [K04366; EC 2.7.11.1]
* MAP2K1 (102969757): mitogen-activated protein kinase kinase 1 [K04368; EC 2.7.12.2]
* MAP2K2 (102956808): mitogen-activated protein kinase kinase 2 [K04369; EC 2.7.12.2]
* MAPK3 (102960964): mitogen-activated protein kinase 3 [K04371; EC 2.7.11.24]
* MAPK1 (102964841): mitogen-activated protein kinase 1 [K04371; EC 2.7.11.24]
* MYC (102954147): v-myc avian myelocytomatosis viral oncogene homolog [K04377]
* AXIN2 (102967280): axin 2 [K04385]
* TGFBR2 (102958413): transforming growth factor beta receptor 2 [K04388; EC 2.7.11.30]
* GADD45A (102951885): growth arrest and DNA damage inducible alpha [K04402]
* GADD45B (102964763): growth arrest and DNA damage inducible beta [K04402]
* TP53 (102962571): tumor protein p53 [K04451]
* AKT3 (102952603): AKT serine/threonine kinase 3 [K04456; EC 2.7.11.1]
* AKT2 (102954757): AKT serine/threonine kinase 2 [K04456; EC 2.7.11.1]
* TCF7L1 (102958078): transcription factor 7 like 1 [K04490]
* TCF7L2 (102961321): transcription factor 7 like 2 [K04491]
* LEF1 (102970026): lymphoid enhancer binding factor 1 [K04492]
* SMAD2 (102971687): SMAD family member 2 [K04500]
* SMAD4 (102961093): SMAD family member 4 [K04501]
* CCND1 (102959906): cyclin D1 [K04503]
* TGFBR1 (102950020): transforming growth factor beta receptor 1 [K04674; EC 2.7.11.30]
* RPS6KB2 (102950850): ribosomal protein S6 kinase B2 [K04688; EC 2.7.11.1]
* RPS6KB1 (102960736): ribosomal protein S6 kinase B1 [K04688; EC 2.7.11.1]
* ERBB2 (102961961): erb-b2 receptor tyrosine kinase 2 [K05083; EC 2.7.10.1]
* FGFR2 (102964142): fibroblast growth factor receptor 2 [K05093; EC 2.7.10.1]
* MET (102953616): MET proto-oncogene, receptor tyrosine kinase [K05099; EC 2.7.10.1]
* HGF (102952318): hepatocyte growth factor [K05460]
* ABCB1 (102971562): ATP binding cassette subfamily B member 1 [K05658; EC 7.6.2.2]
* CDH1 (102949516): cadherin 1 [K05689]
* 102971532: cadherin-1-like [K05689]
* CTNNA2 (102949889): catenin alpha 2 [K05691]
* CTNNA1 (102970304): catenin alpha 1 [K05691]
* 107179737: catenin alpha-2-like [K05691]
* SHC1 (102949026): SHC adaptor protein 1 [K06279]
* RB1 (102952365): RB transcriptional corepressor 1 [K06618]
* E2F3 (102948948): E2F transcription factor 3 [K06620]
* CDKN1B (102965656): cyclin dependent kinase inhibitor 1B [K06624]
* CDKN1A (102964051): cyclin dependent kinase inhibitor 1A [K06625]
* CCNE2 (102955833): cyclin E2 [K06626]
* CCNE1 (102966425): cyclin E1 [K06626]
* CDH17 (102966739): cadherin 17, LI cadherin [K06811]
* MTOR (102967196): mechanistic target of rapamycin [K07203; EC 2.7.11.1]
* KRAS (102957350): KRAS proto-oncogene, GTPase [K07827]
* NRAS (102952980): neuroblastoma RAS viral oncogene homolog [K07828]
* RXRB (102952674): retinoid X receptor beta [K08525]
* RXRG (102969338): retinoid X receptor gamma [K08526]
* RARB (102951058): retinoic acid receptor beta [K08528]
* MLH1 (102968664): DNA mismatch repair protein MLH1 [K08734]
* ARAF (102956086): A-Raf proto-oncogene, serine/threonine kinase [K08845; EC 2.7.11.1]
* CSNK1A1 (102949834): casein kinase 1 alpha 1 [K08957; EC 2.7.11.1]
* E2F2 (102952251): E2F transcription factor 2 [K09389]
* GAB1 (102959239): GRB2 associated binding protein 1 [K09593]
* JUP (102953425): junction plakoglobin [K10056]
* DDB2 (102961097): damage specific DNA binding protein 2 [K10140]
* TERT (102971944): telomerase reverse transcriptase [K11126; EC 2.7.7.49]
* TGFB1 (102951285): transforming growth factor beta 1 [K13375]
* TGFB2 (102951894): transforming growth factor beta 2 [K13376]
* TGFB3 (102949760): transforming growth factor beta 3 [K13377]
* BAK1 (102970767): BCL2 antagonist/killer 1 [K14021]
* SHC2 (102954336): SHC adaptor protein 2 [K17447]
* SHC3 (102965813): SHC adaptor protein 3 [K17448]
* SHC4 (102955115): SHC adaptor protein 4 [K17449]
* E2F1 (102963506): E2F transcription factor 1 [K17454]
* FGF1 (102967663): fibroblast growth factor 1 [K18496]
* FGF2 (102969772): fibroblast growth factor 2 [K18497]
* REG4 (102961461): regenerating family member 4 [K22244]
* FGF23 (102958480): fibroblast growth factor 23 [K22428]
* FGF21 (102963142): fibroblast growth factor 21 [K22429]
* FGF19 (102966317): fibroblast growth factor 19 [K22603]
* SMAD3 (102971888): SMAD family member 3 [K23605]
